Organism: Amycolatopsis echigonensis. Proteins placed by automatic annotation (unreviewed entries).

Sub-pathway: AMP from ADP
Step 1 of 1: adenylate kinase (EC 2.7.4.3). Genes: adk (ATK30_2883, A0A2N3WDX3)
  AMP + ATP = 2 ADP [RHEA:12973]

Sub-pathway: AMP from adenine
Step 1 of 1: adenine phosphoribosyltransferase (EC 2.4.2.7). Genes: apt (ATK30_7677, A0A2N3WS59)
  AMP + diphosphate = 5-phospho-alpha-D-ribose 1-diphosphate + adenine [RHEA:16609]

Pathway: AMP biosynthesis via salvage pathway (purine metabolism) in Amycolatopsis echigonensis.
